Pathway: Leishmaniasis - Mus caroli (Ryukyu mouse)
KEGG pathway mcal05140
Organism: Mus caroli (Ryukyu mouse) (Eukaryotes > Animals > Mammals > Rodents)
Projected from a reference pathway through KEGG orthologs, so not all of it need apply to this organism.
Class: Human Diseases > Infectious disease: parasitic

Interactions and regulation (reference wiring, genes placed by orthology)
* Key: -> activation, -| inhibition, => induced expression, =| repressed expression, --- binding, -+- dissociation, ..> indirect effect, -/- lost interaction, ... state change.
* Tlr4/Tlr2 -> Myd88
* Tlr4/Tlr2 -> Nos2 (indirect effect)
* Myd88 -> Irak1/Irak4
* Irak1/Irak4 -> Traf6
* Traf6 -> the complex of Tab1/Tab2 + Map3k7
* the complex of Tab1/Tab2 + Map3k7 -> Nfkbib/Nfkbia (phosphorylation, indirect effect)
* Nfkbib/Nfkbia -+- Nfkb1/Rela
* Nfkb1/Rela => Il1a; Il1b; Il12a/Il12b; Tnf
* Nos2 -> Nitric oxide
* Il4 -| Nos2 (indirect effect)
* Il10 -| Nos2 (indirect effect)
* C3 --- Cr1l
* Cr1l -> 110288090 [PTGS2] group (110288090 [PTGS2], 110288092 [PTGS2], 110288093 [PTGS2], 110292340 [PTGS2]) (indirect effect)
* 110288090 [PTGS2] group -> Prostaglandin E2
* C3 --- Itgam/Itgb2/110311769 [ITGB2]
* Itgam/Itgb2/110311769 [ITGB2] -> 110288090 [PTGS2] group (indirect effect)
* Tgfb1/Tgfb2/Tgfb3 -| Nos2 (indirect effect)
* Fcgr1a/Fcgr3a/110288995 [FCGR2A] -> Mapk12 group (Mapk12, Mapk11, Mapk14, Mapk13); 110288090 [PTGS2] group (indirect effect)
* Mapk12 group => Nos2; Il12a/Il12b
* Eef1a1/Eef1a2 -> Ptpn6
* Ptpn6 -| Mapk3/Mapk1; Jak1/Jak2 (dephosphorylation)
* Mapk3/Mapk1 -> Elk1; Jun (phosphorylation)
* Elk1 => Fos
* Jak1/Jak2 -> Stat1 (phosphorylation)
* Stat1 => Nos2; Il12a/Il12b; 110283646 [MHC2] group (110283646 [MHC2], 110283699 [MHC2], 110283753 [MHC2], 110284034 [MHC2], 110284178 [MHC2], 110312138 [MHC2], 110312394 [MHC2], 110312454 [MHC2], 110312600 [MHC2], 110312714 [MHC2])
* N-Acylsphingosine -| Prkcb
* N-Acylsphingosine -| Mapk3/Mapk1 (indirect effect)
* Prkcb -> the complex of Ncf2 + Ncf4 + Ncf1
* Prkcb -> Mapk3/Mapk1 (phosphorylation)
* the complex of Ncf2 + Ncf4 + Ncf1 -+- the complex of Cybb + Cyba
* Ifng --- the complex of Ifngr1 + Ifngr2
* the complex of Ifngr1 + Ifngr2 --- Jak1/Jak2
* the complex of Ifngr1 + Ifngr2 => Marcksl1 (indirect effect)

Genes
* Nfkb1 (110291231): nuclear factor NF-kappa-B p105 subunit isoform X1 [K02580]
* Nfkbib (110297297): NF-kappa-B inhibitor beta [K02581]
* Tnf (110284110): tumor necrosis factor [K03156]
* Traf6 (110290132): TNF receptor-associated factor 6 [K03175; EC 2.3.2.27]
* Eef1a1 (110302634): elongation factor 1-alpha 1 [K03231]
* Eef1a2 (110307812): elongation factor 1-alpha 2 [K03231]
* C3 (110312494): complement C3 [K03990]
* Cr1l (110289966): LOW QUALITY PROTEIN: complement component receptor 1-like protein [K04011]
* Mapk3 (110297836): mitogen-activated protein kinase 3 [K04371; EC 2.7.11.24]
* Mapk1 (110311382): mitogen-activated protein kinase 1 [K04371; EC 2.7.11.24]
* Elk1 (110286681): ETS domain-containing protein Elk-1 [K04375]
* Fos (110307063): proto-oncogene c-Fos [K04379]
* Il1a (110290044): interleukin-1 alpha [K04383]
* Tab1 (110310212): TGF-beta-activated kinase 1 and MAP3K7-binding protein 1 [K04403]
* Tab2 (110303600): TGF-beta-activated kinase 1 and MAP3K7-binding protein 2 [K04404]
* Map3k7 (110292293): mitogen-activated protein kinase kinase kinase 7 isoform X1 [K04427; EC 2.7.11.25]
* Mapk12 (110310902): mitogen-activated protein kinase 12 [K04441; EC 2.7.11.24]
* Mapk11 (110310903): mitogen-activated protein kinase 11 isoform X2 [K04441; EC 2.7.11.24]
* Mapk14 (110312437): mitogen-activated protein kinase 14 isoform X1 [K04441; EC 2.7.11.24]
* Mapk13 (110312562): mitogen-activated protein kinase 13 [K04441; EC 2.7.11.24]
* Jak2 (110285435): tyrosine-protein kinase JAK2 [K04447; EC 2.7.10.2]
* Jun (110292423): transcription factor AP-1 [K04448]
* Il1b (110290100): interleukin-1 beta [K04519]
* Ifng (110303854): interferon gamma [K04687]
* Myd88 (110301084): myeloid differentiation primary response protein MyD88 [K04729]
* Irak1 (110286819): interleukin-1 receptor-associated kinase 1 isoform X1 [K04730; EC 2.7.11.1]
* Irak4 (110310638): interleukin-1 receptor-associated kinase 4 [K04733; EC 2.7.11.1]
* Nfkbia (110306864): NF-kappa-B inhibitor alpha [K04734]
* Rela (110285703): transcription factor p65 [K04735]
* Ifngr1 (110303040): interferon gamma receptor 1 [K05132]
* Ifngr2 (110311588): interferon gamma receptor 2 [K05133]
* Il12a (110291699): interleukin-12 subunit alpha [K05406]
* Il12b (110304465): interleukin-12 subunit beta [K05425]
* Il4 (110306003): interleukin 4 [K05430]
* Il10 (110304323): interleukin-10 [K05443]
* Ptpn6 (110295792): tyrosine-protein phosphatase non-receptor type 6 [K05697; EC 3.1.3.48]
* Itgb1 (110299930): integrin beta-1 isoform X2 [K05719]
* Itgam (110298307): integrin alpha-M isoform X2 [K06461]
* Fcgr3a (110299183): low affinity immunoglobulin gamma Fc region receptor IV isoform X1 [K06463]
* Itgb2 (110303281): integrin beta-2 [K06464]
* 110311769: integrin beta-2-like protein [K06464]
* 110288995: low affinity immunoglobulin gamma Fc region receptor III-like isoform X1 [K06472]
* Itga4 (110289008): integrin alpha-4 [K06483]
* Fcgr1a (110291166): high affinity immunoglobulin gamma Fc receptor I [K06498]
* 110283646: H-2 class II histocompatibility antigen, E-D beta chain [K06752]
* 110283699: H-2 class II histocompatibility antigen, E-U alpha chain [K06752]
* 110283753: H-2 class II histocompatibility antigen, I-E beta chain-like isoform X1 [K06752]
* 110284034: HLA class II histocompatibility antigen, DO beta chain [K06752]
* 110284178: HLA class II histocompatibility antigen, DO alpha chain isoform X2 [K06752]
* 110312138: LOW QUALITY PROTEIN: RLA class II histocompatibility antigen, DP alpha-1 chain [K06752]
* 110312394: class II histocompatibility antigen, M beta 1 chain isoform X1 [K06752]
* 110312454: H-2 class II histocompatibility antigen, A beta chain [K06752]
* 110312600: H-2 class II histocompatibility antigen, A-U alpha chain [K06752]
* 110312714: class II histocompatibility antigen, M alpha chain [K06752]
* Cyba (110300473): cytochrome b-245 light chain [K08009]
* Ncf2 (110296918): neutrophil cytosol factor 2 [K08010]
* Ncf1 (110294592): neutrophil cytosol factor 1 [K08011]
* Ncf4 (110310795): neutrophil cytosol factor 4 [K08012]
* Tlr2 (110291353): toll-like receptor 2 [K10159]
* Tlr4 (110293229): toll-like receptor 4 [K10160]
* Jak1 (110292243): tyrosine-protein kinase JAK1 [K11217; EC 2.7.10.2]
* Stat1 (110304843): signal transducer and activator of transcription 1-alpha/beta isoform X1 [K11220]
* 110288090: prostaglandin-endoperoxide synthase 2 [K11987; EC 1.14.99.1]
* 110288092: prostaglandin-endoperoxide synthase 2 [K11987; EC 1.14.99.1]
* 110288093: prostaglandin-endoperoxide synthase 2 [K11987; EC 1.14.99.1]
* 110292340: prostaglandin-endoperoxide synthase 2 [K11987; EC 1.14.99.1]
* Nos2 (110304621): nitric oxide synthase, inducible [K13241; EC 1.14.13.39]
* Tgfb1 (110298438): transforming growth factor beta-1 proprotein [K13375]
* Tgfb2 (110292955): transforming growth factor beta-2 proprotein isoform X1 [K13376]
* Tgfb3 (110306834): transforming growth factor beta-3 proprotein [K13377]
* Marcksl1 (110293123): MARCKS-related protein [K13536]
* Prkcb (110297826): protein kinase C beta type isoform X1 [K19662; EC 2.7.11.13]
* Cybb (110286646): cytochrome b-245 heavy chain [K21421; EC 1.-.-.-]
